L-homocysteine biosynthesis in Allomyces macrogynus ATCC 38327

Class: Amino-acid biosynthesis. Proteins placed by automatic annotation (unreviewed entries).

Sub-pathway: L-homocysteine from S-adenosyl-L-homocysteine
Step 1 of 1: adenosylhomocysteinase (EC 3.13.2.1). Genes: AMAG_05078 (A0A0L0S6N9)
  S-adenosyl-L-homocysteine + H2O = L-homocysteine + adenosine [RHEA:21708]
